A KEGG organism pathway
Organism: Bos javanicus (banteng) (Eukaryotes > Animals > Mammals > Artiodactyla)
Derived from the reference map by orthology, which does not show that the pathway is active here.
Only part of this genome's gene assignments is listed here.

[Reaction sequence 1 (genes listed for only part of it)]
1) Propanoyl-CoA <=> Propenoyl-CoA. Electron-transferring flavoprotein + Propanoyl-CoA <=> Reduced electron-transferring flavoprotein + Propenoyl-CoA (R04432, EC 1.3.8.1). Catalysed by butyryl-CoA dehydrogenase: ACADS (133228953). Alternatively: Propanoyl-CoA + Oxygen <=> Propenoyl-CoA + Hydrogen peroxide (R12356, EC 1.3.3.6). Catalysed by acyl-CoA oxidase: ACOX1 (133232854), ACOX3 (133249912).
2) Propenoyl-CoA <=> 3-Hydroxypropionyl-CoA. 3-Hydroxypropionyl-CoA <=> Propenoyl-CoA + H2O (R03045, EC 4.2.1.17). Catalysed by enoyl-CoA hydratase / 3-hydroxyacyl-CoA dehydrogenase / 3,2-trans-enoyl-CoA isomerase: EHHADH (133245948); enoyl-CoA hydratase / long-chain 3-hydroxyacyl-CoA dehydrogenase: HADHA (133257330).
3) 3-Hydroxypropionyl-CoA <=> 3-Hydroxypropanoate. 3-Hydroxypropanoate + CoA <=> 3-Hydroxypropionyl-CoA + H2O (R03158, EC 3.1.2.4). Catalysed by 3-hydroxyisobutyryl-CoA hydrolase: HIBCH (133257205).
4) 3-Hydroxypropanoate <=> 3-Oxopropanoate. Reaction R01608.
5) 3-Oxopropanoate => Acetyl-CoA. 3-Oxopropanoate + CoA + NAD+ <=> Acetyl-CoA + CO2 + NADH + H+ (R00705, EC 1.2.1.18, 1.2.1.27). Catalysed by malonate-semialdehyde dehydrogenase (acetylating) / methylmalonate-semialdehyde dehydrogenase: ALDH6A1 (133254949). Alternatively: 3-Oxopropanoate + CoA + NADP+ <=> Acetyl-CoA + CO2 + NADPH + H+ (R00706, EC 1.2.1.18). Catalysed by malonate-semialdehyde dehydrogenase (acetylating) / methylmalonate-semialdehyde dehydrogenase: ALDH6A1.

[Further reactions]
  Carnosine => beta-Alanine + L-Histidine. Carnosine + H2O <=> beta-Alanine + L-Histidine (R01166, EC 3.4.13.18, 3.4.13.20). Catalysed by beta-Ala-His dipeptidase: CNDP1 (133237460); cytosolic nonspecific dipeptidase: CNDP2 (133237461).
  beta-Alanyl-N(pi)-methyl-L-histidine => beta-Alanine. beta-Alanyl-N(pi)-methyl-L-histidine + H2O <=> beta-Alanine + N(pi)-Methyl-L-histidine (R03288, EC 3.4.13.20). Catalysed by beta-Ala-His dipeptidase: CNDP1.
  L-Aspartate => beta-Alanine. L-Aspartate <=> beta-Alanine + CO2 (R00489, EC 4.1.1.15). Catalysed by glutamate decarboxylase: 133237418, GAD1 (133258812), GAD2 (133259068).
  Malonyl-CoA => Acetyl-CoA. Malonyl-CoA <=> Acetyl-CoA + CO2 (R00233, EC 4.1.1.9). Catalysed by malonyl-CoA decarboxylase: MLYCD (133230024).
  5,6-Dihydrouracil <=> Uracil. 5,6-Dihydrouracil + NADP+ <=> Uracil + NADPH + H+ (R00978, EC 1.3.1.2). Catalysed by dihydropyrimidine dehydrogenase (NADP+): DPYD (133244243).
  3-Ureidopropionate <=> beta-Alanine. 3-Ureidopropionate + H2O <=> beta-Alanine + CO2 + Ammonia (R00905, EC 3.5.1.6). Catalysed by beta-ureidopropionase: UPB1 (133229163).
  3-Aminopropanal => beta-Alanine. 3-Aminopropanal + NAD+ + H2O <=> beta-Alanine + NADH + H+ (R00904, EC 1.2.1.3, 1.2.1.5). Catalysed by aldehyde dehydrogenase (NAD+): ALDH3A2 (133232145); aldehyde dehydrogenase (NAD(P)+): ALDH3A1 (133232142), 133241547, ALDH3B1 (133241555); aldehyde dehydrogenase family 9 member A1: ALDH9A1 (133237573).
  4-Aminobutyraldehyde => 4-Aminobutanoate. 4-Aminobutyraldehyde + NAD+ + H2O <=> 4-Aminobutanoate + NADH + H+ (R02549, EC 1.2.1.3). Catalysed by aldehyde dehydrogenase (NAD+): ALDH3A2; aldehyde dehydrogenase family 9 member A1: ALDH9A1.

The pathway described above: beta-Alanine metabolism - Bos javanicus (banteng)
KEGG pathway bjv00410
Class: Metabolism > Metabolism of other amino acids
